Asparagine biosynthesis in Thermogutta terrifontis R1

Genome GCF_002277955.1 (Planctomycetota); 1 of 2 orthologous groups present.

- AsnB, Asparagine synthetase B (glutamine-hydrolyzing) (COG0367; EC 6.3.5.4): THTE_RS04830 (WP_095414370.1, 653 aa)
  L-aspartate + L-glutamine + ATP + H2O = L-asparagine + L-glutamate + AMP + diphosphate + H(+)
Not found in this genome: AsnA (COG2502)
